Organism: Pisum sativum
Source: MapMan bin assignment (PLAZA 5.0)

Genes assigned to this bin (1):
- Psat2g012440

MapMan bin: Chromatin organisation > DNA methylation > RNA-directed DNA methylation (RdDM) pathway > ribonuclease (RTL2)
Identifier: 12.5.1.12
Parent bin: Chromatin organisation > DNA methylation > RNA-directed DNA methylation (RdDM) pathway
